Siroheme biosynthesis in Hippea maritima DSM 10411

Class: Porphyrin-containing compound metabolism. Proteins placed by automatic annotation (unreviewed entries).

Sub-pathway: sirohydrochlorin from precorrin-2
Step 1 of 1: precorrin-2 dehydrogenase (EC 1.3.1.76). Genes: Hipma_1609 (F2LU99)
  precorrin-2 + NAD(+) = sirohydrochlorin + NADH + 2 H(+) [RHEA:15613]

Not placed at a step:
Other members. Genes: Hipma_1605 (F2LU95)
